# Lipid metabolism > lipid degradation > fatty acid degradation > auxiliary degradation activities > dodecenoyl-CoA isomerase

Organism: Digitaria exilis
Source: MapMan bin assignment (PLAZA 5.0)

Genes assigned to this bin (4):
- Dexi5A01G0002510
- Dexi5A01G0002530
- Dexi5B01G0002570
- Dexi5B01G0002590

Identifier: 5.7.3.5.1
Parent bin: Lipid metabolism > lipid degradation > fatty acid degradation > auxiliary degradation activities
